Organism: Linum usitatissimum
Source: PlantRegMap

Targets with a motif in a conserved element (84):
Lus10000874.g, Lus10003131.g, Lus10004015.g, Lus10004539.g, Lus10004866.g, Lus10006197.g, Lus10006345.g, Lus10006587.g, Lus10007471.g, Lus10007955.g, Lus10008330.g, Lus10008331.g, Lus10008494.g, Lus10008530.g, Lus10009085.g, Lus10009248.g, Lus10010241.g, Lus10010320.g, Lus10010348.g, Lus10010727.g, Lus10011465.g, Lus10011705.g, Lus10012013.g, Lus10012638.g, Lus10012941.g,
Lus10013271.g, Lus10013377.g, Lus10013472.g, Lus10015665.g, Lus10015883.g, Lus10016127.g, Lus10017321.g, Lus10018514.g, Lus10018593.g, Lus10019020.g, Lus10020211.g, Lus10020685.g, Lus10021928.g, Lus10021963.g, Lus10021964.g, Lus10021988.g, Lus10022547.g, Lus10022943.g, Lus10022961.g, Lus10023259.g, Lus10024662.g, Lus10025383.g, Lus10025876.g, Lus10026338.g, Lus10026378.g,
Lus10027321.g, Lus10027328.g, Lus10027452.g, Lus10027603.g, Lus10027745.g, Lus10028033.g, Lus10028417.g, Lus10028418.g, Lus10028946.g, Lus10029037.g, Lus10029215.g, Lus10029862.g, Lus10030306.g, Lus10030619.g, Lus10030794.g, Lus10030870.g, Lus10031044.g, Lus10034109.g, Lus10034622.g, Lus10034842.g, Lus10035161.g, Lus10035431.g, Lus10035548.g, Lus10037333.g, Lus10037582.g,
Lus10037939.g, Lus10038382.g, Lus10038806.g, Lus10039054.g, Lus10039729.g, Lus10039827.g, Lus10040437.g, Lus10041256.g, Lus10042594.g

Regulon: Lus10012728.g targets
